# Lipid metabolism > glycerolipid biosynthesis > diacylglycerol > phosphatidate phosphatase (LPP-beta)

Organism: Tarenaya hassleriana
Source: MapMan bin assignment (PLAZA 5.0)

Genes assigned to this bin (1):
- THA.LOC104813682

Identifier: 5.2.2.2
Parent bin: Lipid metabolism > glycerolipid biosynthesis > diacylglycerol
